Organism: Campylobacter novaezeelandiae. Proteins placed by automatic annotation (unreviewed entries).

Sub-pathway: UDP-N-acetyl-alpha-D-glucosamine from N-acetyl-alpha-D-glucosamine 1-phosphate
Step 1 of 1: UDP-N-acetylglucosamine diphosphorylase (EC 2.7.7.23); glucosamine-1-phosphate N-acetyltransferase (EC 2.3.1.157). Genes: glmU (DU473_03500, A0A4Q9JUL6)
  N-acetyl-alpha-D-glucosamine 1-phosphate + UTP + H(+) = UDP-N-acetyl-alpha-D-glucosamine + diphosphate [RHEA:13509]
  alpha-D-glucosamine 1-phosphate + acetyl-CoA = N-acetyl-alpha-D-glucosamine 1-phosphate + CoA + H(+) [RHEA:13725]

Pathway: UDP-N-acetyl-alpha-D-glucosamine biosynthesis (nucleotide-sugar biosynthesis) in Campylobacter novaezeelandiae.
